A KEGG organism pathway
Organism: Acidothermus cellulolyticus (Prokaryotes > Bacteria > Actinomycetota > Acidothermus)
Projected from a reference pathway through KEGG orthologs, so not all of it need apply to this organism.

[Genes]
- Acel_1620: single-strand binding protein [K03111]
- Acel_2132: single-strand binding protein [K03111]
- Acel_0003: DNA replication and repair protein RecF [K03629]
- Acel_0795: DNA replication and repair protein RecO [K03584]
- Acel_2015: DNA replication and repair protein RecR [K06187]
- Acel_1492: recA protein [K03553]
- Acel_1088: DNA polymerase I [K02335; EC 2.7.7.7]
- Acel_1344: Holliday junction DNA helicase subunit RuvA [K03550]
- Acel_1343: Holliday junction DNA helicase subunit RuvB [K03551; EC 5.6.2.4]
- Acel_1345: Holliday junction endonuclease RuvC [K01159; EC 3.1.21.10]
- Acel_0813: putative transcriptional regulator [K03655; EC 5.6.2.4]
- Acel_1580: ATP-dependent DNA helicase RecG [K03655; EC 5.6.2.4]
- Acel_1054: DNA polymerase III, alpha subunit [K02337; EC 2.7.7.7]
- Acel_0002: DNA polymerase III, beta subunit [K02338; EC 2.7.7.7]
- Acel_2016: DNA polymerase III, subunits gamma and tau [K02343; EC 2.7.7.7]
- Acel_0775: DNA polymerase III, delta subunit [K02340; EC 2.7.7.7]
- Acel_1970: DNA polymerase III, delta prime subunit [K02341; EC 2.7.7.7]
- Acel_0968: DNA polymerase III, epsilon subunit [K02342; EC 2.7.7.7]
- Acel_1289: primosomal protein N' [K04066; EC 5.6.2.4]

Name of this pathway: Homologous recombination - Acidothermus cellulolyticus
KEGG pathway ace03440
Class: Genetic Information Processing > Replication and repair

Homologous recombination (HR) is essential for the accurate repair of DNA double-strand breaks (DSBs), potentially lethal lesions. HR takes place in the late S-G2 phase of the cell cycle and involves the generation of a single-stranded region of DNA, followed by strand invasion, formation of a Holliday junction, DNA synthesis using the intact strand as a template, branch migration and resolution. It is investigated that RecA/Rad51 family proteins play a central role. The breast cancer susceptibility protein Brca2 and the RecQ helicase BLM (Bloom syndrome mutated) are tumor suppressors that maintain genome integrity, at least in part, through HR.
